Methylglyoxal degradation in Aurantiacibacter atlanticus

Class: Secondary metabolite metabolism. Proteins placed by automatic annotation (unreviewed entries).

Sub-pathway: (R)-lactate from methylglyoxal
Step 2 of 2: hydroxyacylglutathione hydrolase (EC 3.1.2.6). Genes: gloB (CP97_07775, A0A0H4VK76)
  an S-(2-hydroxyacyl)glutathione + H2O = a 2-hydroxy carboxylate + glutathione + H(+) [RHEA:21864]
